Cell wall organisation > cell wall proteins > expansin activities
Pisum sativum, MapMan bin assignment (PLAZA 5.0)

Identifier: 21.4.2
Parent bin: Cell wall organisation > cell wall proteins
Child terms with annotated genes: Cell wall organisation > cell wall proteins > expansin activities > alpha-class expansin (27); Cell wall organisation > cell wall proteins > expansin activities > alpha-like-class expansin (1); Cell wall organisation > cell wall proteins > expansin activities > beta-class expansin (1); Cell wall organisation > cell wall proteins > expansin activities > beta-like-class expansin (3)

Cell wall organisation > cell wall proteins > expansin activities > alpha-class expansin (27):
- Psat0s301g0160
- Psat5g142720
- Psat4g020240
- Psat2g040800
- Psat3g201040
- Psat5g150120
- Psat0s1080g0040
- Psat3g139840
- Psat7g136120
- Psat2g117800
- Psat2g051160
- Psat3g200240
- Psat2g042840
- Psat4g135360
- Psat7g216120
- Psat3g015800
- Psat6g157640
- Psat6g001400
- Psat0s846g0080
- Psat5g069160
- Psat7g254680
- Psat7g152680
- Psat1g072920
- Psat0s3709g0200
- Psat3g201120
- Psat2g180960
- Psat5g199160

Cell wall organisation > cell wall proteins > expansin activities > alpha-like-class expansin (1):
Psat0ss29203g0040

Cell wall organisation > cell wall proteins > expansin activities > beta-class expansin (1):
Psat5g271240

Cell wall organisation > cell wall proteins > expansin activities > beta-like-class expansin (3):
Psat2g175880, Psat4g075480, Psat4g075560
